Organism: Cytobacillus firmus. Proteins placed by automatic annotation (unreviewed entries).

Member: preQ1 synthase (EC 1.7.1.13). Genes: queF (DFO70_106270, A0A366JV88)
  7-aminomethyl-7-carbaguanine + 2 NADP(+) = 7-cyano-7-carbaguanine + 2 NADPH + 3 H(+) [RHEA:13409]
Member: tRNA-guanosine(34) preQ1 transglycosylase (EC 2.4.2.29). Genes: tgt (DFO70_105247, A0A366JYG0)
  7-aminomethyl-7-carbaguanine + guanosine(34) in tRNA = 7-aminomethyl-7-carbaguanosine(34) in tRNA + guanine [RHEA:24104]
Member: S-adenosylmethionine:tRNA ribosyltransferase-isomerase (EC 2.4.99.17). Genes: queA (DFO70_105246, A0A366JWW3)
  7-aminomethyl-7-carbaguanosine(34) in tRNA + S-adenosyl-L-methionine = epoxyqueuosine(34) in tRNA + adenine + L-methionine + 2 H(+) [RHEA:32155]

Pathway: tRNA-queuosine biosynthesis (trna modification) in Cytobacillus firmus.
